A KEGG organism pathway
Organism: Methylocella tundrae (Prokaryotes > Bacteria > Alphaproteobacteria > Methylocella)
Genes are placed on KEGG's reference pathway by orthology. The organism may not use every step.

Reactions
* UDP-glucose <=> UDP-glucuronate. UDP-glucose + H2O + 2 NAD+ <=> UDP-glucuronate + 2 NADH + 2 H+ (R00286, EC 1.1.1.22). Catalysed by UDPglucose 6-dehydrogenase: rkpK (MTUNDRAET4_2640).
* D-Glucose 1-phosphate => UDP-glucose. UTP + D-Glucose 1-phosphate <=> Diphosphate + UDP-glucose (R00289, EC 2.7.7.9). Catalysed by UTP--glucose-1-phosphate uridylyltransferase: exoN (MTUNDRAET4_2252).
* D-Ribulose 5-phosphate <=> D-Xylulose 5-phosphate (R01529, EC 5.1.3.1). Catalysed by ribulose-phosphate 3-epimerase: rpe (MTUNDRAET4_0599).
* D-Ribulose 1-phosphate <=> Glycerone phosphate + Glycolaldehyde (R12696, EC 4.1.2.17). Catalysed by L-fuculose-phosphate aldolase: fucA (MTUNDRAET4_0695).

This pathway is Pentose and glucuronate interconversions - Methylocella tundrae.
KEGG pathway mtun00040
Class: Metabolism > Carbohydrate metabolism
